Pathway: RNA degradation - Ottowia oryzae
KEGG pathway otk03018
Organism: Ottowia oryzae (Prokaryotes > Bacteria > Betaproteobacteria > Ottowia)
Genes are placed on KEGG's reference pathway by orthology. The organism may not use every step.
Class: Genetic Information Processing > Folding, sorting and degradation

Genes:
  C6570_10950: ribonuclease E/G [K08300; EC 3.1.26.12]
  C6570_12520: phosphopyruvate hydratase [K01689; EC 4.2.1.11]
  pnp (C6570_09515): polyribonucleotide nucleotidyltransferase [K00962; EC 2.7.7.8]
  C6570_15785: RNA helicase [K11927; EC 5.6.2.7]
  C6570_17225: ATP-dependent RNA helicase [K11927; EC 5.6.2.7]
  rnr (C6570_14095): ribonuclease R [K12573; EC 3.1.13.1]
  C6570_03935: ATP-dependent DNA helicase RecQ [K03654; EC 5.6.2.4]
  rho (C6570_16375): transcription termination factor Rho [K03628]
  C6570_11130: molecular chaperone DnaK [K04043]
  groL (C6570_07160): chaperonin GroEL [K04077; EC 5.6.1.7]
  C6570_13430: RNA chaperone Hfq [K03666]
  ppk1 (C6570_15645): polyphosphate kinase 1 [K00937; EC 2.7.4.1]
  ppk2 (C6570_06560): polyphosphate kinase 2 [K22468; EC 2.7.4.34]
  ppk2 (C6570_10115): polyphosphate kinase 2 [K22468; EC 2.7.4.34]
  C6570_12575: polynucleotide adenylyltransferase PcnB [K00970; EC 2.7.7.19]
